OPRL1: predicted functional interactions
Reactome functional interaction network. Organism: Homo sapiens.

- OPRL1 has a predicted functional interaction (classifier score) with OPRM1 (0.91).